DUMP biosynthesis in Actinotalea fermentans

Class: Pyrimidine metabolism. Proteins placed by automatic annotation (unreviewed entries).

Sub-pathway: dUMP from dCTP
Step 1 of 1: dCTP deaminase (dUMP-forming) (EC 3.5.4.30). Genes: dcd (AFE02nite_29310, A0A511Z157)
  dCTP + 2 H2O = dUMP + NH4(+) + diphosphate [RHEA:19205]

Sub-pathway: dUMP from dCTP (dUTP route)
Step 2 of 2: dUTP diphosphatase (EC 3.6.1.23). Genes: dut (AFE02nite_04680, A0A511YU62)
  dUTP + H2O = dUMP + diphosphate + H(+) [RHEA:10248]
